1,4-dihydroxy-2-naphthoate biosynthesis in Nonomuraea pusilla

Class: Quinol/quinone metabolism. Proteins placed by automatic annotation (unreviewed entries).

Sub-pathway: 1,4-dihydroxy-2-naphthoate from chorismate
Step 2 of 7: 2-succinyl-5-enolpyruvyl-6-hydroxy-3-cyclohexene-1-carboxylic-acid synthase (EC 2.2.1.9). Genes: menD (SAMN05660976_03361, A0A1H7T5T6)
  isochorismate + 2-oxoglutarate + H(+) = 5-enolpyruvoyl-6-hydroxy-2-succinyl-cyclohex-3-ene-1-carboxylate + CO2 [RHEA:25593]
Step 4 of 7: o-succinylbenzoate synthase (EC 4.2.1.113). Genes: menC (SAMN05660976_03362, A0A1H7T6U2)
  (1R,6R)-6-hydroxy-2-succinyl-cyclohexa-2,4-diene-1-carboxylate = 2-succinylbenzoate + H2O [RHEA:10196]
Step 6 of 7: 1,4-dihydroxy-2-naphthoyl-CoA synthase (EC 4.1.3.36). Genes: menB (SAMN05660976_06679, A0A1H8DB56)
  2-succinylbenzoyl-CoA + H(+) = 1,4-dihydroxy-2-naphthoyl-CoA + H2O [RHEA:26562]

Not placed at a step:
Other members. Genes: SAMN05660976_01025 (A0A1H7J6D6), SAMN05660976_03503 (A0A1H7TK03), SAMN05660976_06404 (A0A1H8CGC9)
